One subsystem of KBase model GCF_000513475.1, a genome-scale metabolic model of Candidatus Babela massiliensis: 23 reactions and 4 genes.
The model file names no subsystems; reactions are grouped by the subsystem or pathway that their identifiers have in BiGG, VMH, KEGG or MetaCyc, so a group may be only a fragment of its pathway.

1. ADNt2r
   H+ [extracellular space] + Adenosine [extracellular space] <=> H+ [cytosol] + Adenosine [cytosol]
   Genes: BABL1_RS04665

2. Lead (Pb+2) ABC transporter
   H2O [cytosol] + ATP [cytosol] + Pb [cytosol] => ADP [cytosol] + Phosphate [cytosol] + H+ [cytosol] + Pb [extracellular space]
   Genes: BABL1_RS00180 and BABL1_RS00565

3. deoxyuridine transport in via proton symport
   H+ [extracellular space] + Deoxyuridine [extracellular space] <=> H+ [cytosol] + Deoxyuridine [cytosol]
   Genes: BABL1_RS04665

4. INSt2r
   H+ [extracellular space] + Inosine [extracellular space] <=> H+ [cytosol] + Inosine [cytosol]
   Genes: BABL1_RS04665

5. Transport of cytidine, extracellular
   H+ [extracellular space] + Cytidine [extracellular space] <=> H+ [cytosol] + Cytidine [cytosol]
   Genes: BABL1_RS04665

6. Transport of thymidine, extracellular
   H+ [extracellular space] + Thymidine [extracellular space] <=> H+ [cytosol] + Thymidine [cytosol]
   Genes: BABL1_RS04665

7. Transport of deoxyadenosine, extracellular
   H+ [extracellular space] + Deoxyadenosine [extracellular space] <=> H+ [cytosol] + Deoxyadenosine [cytosol]
   Genes: BABL1_RS04665

8. Transport of deoxycytidine, extracellular
   H+ [extracellular space] + Deoxycytidine [extracellular space] <=> H+ [cytosol] + Deoxycytidine [cytosol]
   Genes: BABL1_RS04665

9. deoxyguanosine transport in via proton symport
   H+ [extracellular space] + Deoxyguanosine [extracellular space] <=> H+ [cytosol] + Deoxyguanosine [cytosol]
   Genes: BABL1_RS04665

10. deoxyinosine transport in via proton symport
   H+ [extracellular space] + Deoxyinosine [extracellular space] <=> H+ [cytosol] + Deoxyinosine [cytosol]
   Genes: BABL1_RS04665

11. Mg2+-importing ATPase, EC 3.6.3.2, 7.2.2.m
   H2O [cytosol] + ATP [cytosol] + Mg [extracellular space] => ADP [cytosol] + Phosphate [cytosol] + H+ [cytosol] + Mg [cytosol]

12. ZN2t4
   Zn2+ [cytosol] + H+ [extracellular space] + K+ [extracellular space] <=> Zn2+ [extracellular space] + H+ [cytosol] + K+ [cytosol]
   Genes: BABL1_RS03870

13. cadminum transport out via antiport
   H+ [extracellular space] + K+ [extracellular space] + Cd2+ [cytosol] <=> H+ [cytosol] + K+ [cytosol] + Cd2+ [extracellular space]
   Genes: BABL1_RS03870

14. O2 transport via diffusion
   O2 [extracellular space] <=> O2 [cytosol]

15. CO2 transporter via diffusion
   CO2 [extracellular space] <=> CO2 [cytosol]

16. Nitrogen exchange, diffusion
   N2 [cytosol] => N2 [extracellular space]

17. cobalt transport in/out via permease (no H+)
   Co2+ [extracellular space] => Co2+ [cytosol]

18. ammonium transport out via K+ antiport
   NH3 [extracellular space] + K+ [cytosol] => NH3 [cytosol] + K+ [extracellular space]

19. chlorideion transport out via diffusion
   Cl- [extracellular space] => Cl- [cytosol]

20. sulfate transport in via proton symport, EC 2.A.53.-.-
   Sulfate [extracellular space] + H+ [extracellular space] => Sulfate [cytosol] + H+ [cytosol]

21. MAN6P transport in/out via proton symport
   H+ [extracellular space] + D-mannose-6-phosphate [extracellular space] => H+ [cytosol] + D-mannose-6-phosphate [cytosol]

22. Copper transport via ABC system
   H2O [cytosol] + ATP [cytosol] + Cu2+ [extracellular space] => ADP [cytosol] + Phosphate [cytosol] + Cu2+ [cytosol] + H+ [cytosol]
   Genes: BABL1_RS00180 and BABL1_RS00565

23. Copper-transporting ATPase, EC 3.6.3.-, 3.6.3.4, 3.A.3.-.-
   H2O [cytosol] + ATP [cytosol] + Cu2+ [cytosol] => ADP [cytosol] + Phosphate [cytosol] + Cu2+ [extracellular space] + H+ [cytosol]
   Genes: BABL1_RS00565 and BABL1_RS00180

Genes: BABL1_RS04665, BABL1_RS00180, BABL1_RS00565, BABL1_RS03870

Subsystem: Transport